MapMan bin: Coenzyme metabolism > iron-sulfur cluster assembly machinery > mitochondrial ISC system > assembly phase > scaffold protein (ISU)
Species: Vanilla planifolia
Database: MapMan bin assignment (PLAZA 5.0)
Identifier: 7.11.2.1.2
Parent bin: Coenzyme metabolism > iron-sulfur cluster assembly machinery > mitochondrial ISC system > assembly phase

Genes assigned to this bin (1):
- HPP92_008307
